Pcdhga12
Organism: Mus musculus (translated from human by orthology)
Identifier: Q91XY7

Regulation collected from pathway and interaction resources:
- Pcdhga12 acts on Pcdhga12 [CellChatDB; PMID 32694982, 35253643]
- Pcdha2 activates Pcdhga12 [SIGNOR; PMID 16697637]
- Pcdha9 (Protocadherin alpha-9) activates Pcdhga12 [SIGNOR; PMID 16697637]
- Ar (Androgen receptor) regulates transcription of Pcdhga12 [HTRIdb; PMID 20610535]